One subsystem of AGORA2 Flavonifractor plautii ERR1022446, a genome-scale metabolic model of Flavonifractor plautii ERR1022446, version 2.01: 17 reactions and 19 genes.

1. 5-deoxyadenosine nuclosidase
   5-Deoxyadenosine + Water => 5-deoxyribose + Adenine  (cytosol)

2. acetylornithine transaminase, EC 2.6.1.11
   N(2)-acetyl-L-ornithine + 2-Oxoglutarate <=> 2-acetamido-5-oxopentanoate + L-glutamate  (cytosol)
   Genes: ERR1022446.contigs.RAST.CDS.3822

3. glutamate 5-kinase, EC 2.7.2.11
   ATP + L-glutamate => ADP + L-Glutamate 5-phosphate  (cytosol)
   Genes: ERR1022446.contigs.RAST.CDS.77

4. Glutamate-5-semialdehyde dehydrogenase, reversible, EC 1.2.1.41
   L-Glutamate 5-phosphate + proton + Nicotinamide adenine dinucleotide phosphate - reduced <=> L-Glutamate 5-semialdehyde + Nicotinamide adenine dinucleotide phosphate + hydrogenphosphate  (cytosol)
   Genes: ERR1022446.contigs.RAST.CDS.78

5. ornithine transacetylase, EC 2.3.1.35
   N(2)-acetyl-L-ornithine + L-glutamate <=> N-acetyl-L-glutamate(2-) + Ornithine  (cytosol)
   Genes: ERR1022446.contigs.RAST.CDS.3820

6. acetylglutamate kinase, EC 2.7.2.8
   N-acetyl-L-glutamate(2-) + ATP => N-acetyl-L-gamma-glutamyl phosphate(3-) + ADP  (cytosol)
   Genes: ERR1022446.contigs.RAST.CDS.3821

7. arginine decarboxylase, EC 4.1.1.19
   L-arginine + proton => agmatinium(2+) + Carbon dioxide  (cytosol)
   Genes: ERR1022446.contigs.RAST.CDS.778

8. agmatinase, EC 3.5.3.11
   agmatinium(2+) + Water => Putrescine + Urea  (cytosol)
   Genes: ERR1022446.contigs.RAST.CDS.4326

9. Carbamate kinase
   ATP + Carbon dioxide + Ammonium => ADP + Carbamoyl phosphate + 2 proton  (cytosol)
   Genes: ERR1022446.contigs.RAST.CDS.972

10. L-Erythro-4-Hydroxyglutamate:2-Oxoglutarate Aminotransferase, EC 2.6.1.1
   2-Oxoglutarate + erythro-4-hydroxy-L-glutamate(1-) => 4-hydroxy-2-oxoglutarate(2-) + L-glutamate  (cytosol)
   Genes: ERR1022446.contigs.RAST.CDS.1636 or ERR1022446.contigs.RAST.CDS.456 or ERR1022446.contigs.RAST.CDS.1473 or ERR1022446.contigs.RAST.CDS.3957

11. 2-dehydro-3-deoxy-phosphogluconate aldolase, EC 4.1.2.14
   4-hydroxy-2-oxoglutarate(2-) <=> glyoxylate + Pyruvate  (cytosol)
   Genes: (ERR1022446.contigs.RAST.CDS.1109 or ERR1022446.contigs.RAST.CDS.1421) and (ERR1022446.contigs.RAST.CDS.1109 or ERR1022446.contigs.RAST.CDS.1421)

12. methylthioadenosine nucleosidase, EC 3.2.2.16
   5-Methylthioadenosine + Water => 5-Methylthio-D-ribose + Adenine  (cytosol)
   Genes: ERR1022446.contigs.RAST.CDS.1331 and ERR1022446.contigs.RAST.CDS.1331

13. 5-methylthioribose kinase, EC 2.7.1.100
   5-Methylthio-D-ribose + ATP => 5-Methylthio-5-deoxy-D-ribose 1-phosphate + ADP + proton  (cytosol)
   Genes: ERR1022446.contigs.RAST.CDS.4361

14. 5-Methylthioribose-1-Phosphate Isomerase, EC 5.3.1.23
   5-Methylthio-5-deoxy-D-ribose 1-phosphate <=> 5-Methylthio-5-deoxy-D-ribulose 1-phosphate  (cytosol)
   Genes: ERR1022446.contigs.RAST.CDS.1040

15. N-Carbamoylputrescine amidase, EC 3.5.1.53
   Water + 2 proton + N-Carbamoylputrescine => Carbon dioxide + Ammonium + Putrescine  (cytosol)
   Genes: ERR1022446.contigs.RAST.CDS.868

16. L-ProlineNADP+ 5-oxidoreductase, EC 1.5.1.2
   Nicotinamide adenine dinucleotide phosphate + L-proline <=> 1-Pyrroline-5-carboxylate + 2 proton + Nicotinamide adenine dinucleotide phosphate - reduced  (cytosol)
   Genes: ERR1022446.contigs.RAST.CDS.2307

17. L-ProlineNAD+ 5-Oxidoreductase, EC 1.5.1.2, 1.5.99.8
   Nicotinamide adenine dinucleotide + L-proline => 1-Pyrroline-5-carboxylate + 2 proton + Nicotinamide adenine dinucleotide - reduced  (cytosol)
   Genes: ERR1022446.contigs.RAST.CDS.2307

Subsystem: Arginine and proline metabolism